Protein modification > phosphorylation > protein aspartate phosphatase superfamily > FCP phosphatase families > subcluster H/CPL1-2 phosphatase
Brassica oleracea, MapMan bin assignment (PLAZA 5.0)

Identifier: 18.4.26.1.5
Parent bin: Protein modification > phosphorylation > protein aspartate phosphatase superfamily > FCP phosphatase families

Genes assigned to this bin (4):
BolC1t01513H BolC3t12619H BolC3t20596H BolC7t45630H
